Phosphatidylethanolamine biosynthesis in Plasmodium yoelii 17X

Class: Phospholipid metabolism. Proteins placed by automatic annotation (unreviewed entries).

Other members. Genes: YYC_02485 (V7PMZ9), YYC_00322 (V7PSL3)
